Organism: Haloglomus halophilum ZY41, genome GCF_024298885.1 (Euryarchaeota); 15 of 23 orthologous groups of one pathway present.

- AroD, 3-dehydroquinate dehydratase (COG0710; EC 4.2.1.10): NL114_RS03705 (WP_254823451.1, 234 aa)
- AroE, Shikimate 5-dehydrogenase (COG0169; EC 1.1.1.25): NL114_RS15340 (WP_254821793.1, 267 aa)
- AroK2, Archaeal shikimate kinase (COG1685; EC 2.7.1.71): NL114_RS17270 (WP_254822160.1, 301 aa)
- AroA, 5-enolpyruvylshikimate-3-phosphate synthase (COG0128; EC 2.5.1.19): NL114_RS18600 (WP_254822410.1, 455 aa)
- AroC, Chorismate synthase (COG0082; EC 4.2.3.5): NL114_RS16360 (WP_254821986.1, 413 aa)
- PheA, Chorismate mutase (COG1605; EC 5.4.99.5): NL114_RS17265 (WP_254824732.1, 88 aa)
- PheA2, Prephenate dehydratase (COG0077; EC 4.2.1.51): NL114_RS07480 (WP_254824165.1, 269 aa)
- TyrA, Prephenate dehydrogenase (COG0287; EC 1.3.1.12): NL114_RS19680 (WP_254822619.1, 290 aa)
- TrpE, Anthranilate/para-aminobenzoate synthases component I (COG0147): NL114_RS01785 (WP_254824760.1, 554 aa), NL114_RS16470 (WP_254822008.1, 524 aa)
- PabA, Anthranilate/para-aminobenzoate synthase component II (glutamine amidotransferase) (COG0512): NL114_RS01780 (WP_254823090.1, 204 aa), NL114_RS16465 (WP_254822007.1, 205 aa)
- TrpD, Anthranilate phosphoribosyltransferase glycosyltransferase domain (COG0547; EC 2.4.2.18): NL114_RS01795 (WP_254823092.1, 332 aa), NL114_RS12300 (WP_254821212.1, 358 aa)
- TrpF, Phosphoribosylanthranilate isomerase (COG0135; EC 5.3.1.24): NL114_RS01790 (WP_254823091.1, 226 aa)
- TrpC, Indole-3-glycerol phosphate synthase (COG0134; EC 4.1.1.48): NL114_RS13140 (WP_254821375.1, 262 aa)
- TrpA, Tryptophan synthase alpha chain (COG0159; EC 4.2.1.20): NL114_RS13130 (WP_254821373.1, 281 aa)
- TrpB, Tryptophan synthase beta chain (COG0133; EC 4.2.1.20): NL114_RS08005 (WP_254824265.1, 388 aa), NL114_RS13135 (WP_254821374.1, 439 aa)
Not found in this genome: AroGA (COG2876), AroG1 (COG0722), AroG2 (COG3200), AroB (COG0337), AroQ (COG0757), AroK (COG0703), AroH (COG4401), TrpB2 (COG1350)

Pathway or system: Aromatic amino acid biosynthesis.
